MapMan bin: RNA biosynthesis > RNA polymerase II-dependent transcription > transcription co-activation > MEDIATOR complex > head module > component MED22
Species: Solanum lycopersicum
Database: MapMan bin assignment (MapMan store resource 539)
Identifier: 15.3.4.4.1.8
Parent bin: RNA biosynthesis > RNA polymerase II-dependent transcription > transcription co-activation > MEDIATOR complex > head module

Genes assigned to this bin (1):
- LOC101257248 (mediator of RNA polymerase II transcription subunit 22a)
